MapMan bin: Lipid metabolism > glycerolipid biosynthesis > phosphatidylcholine
Species: Setaria viridis
Database: MapMan bin assignment (PLAZA 5.0)
Identifier: 5.2.5
Parent bin: Lipid metabolism > glycerolipid biosynthesis
Child terms with annotated genes: Lipid metabolism > glycerolipid biosynthesis > phosphatidylcholine > phospho-base N-methyltransferase (3); Lipid metabolism > glycerolipid biosynthesis > phosphatidylcholine > phosphotidyl-base N-methyltransferase (1); Lipid metabolism > glycerolipid biosynthesis > phosphatidylcholine > CTP:phosphorylcholine cytidylyltransferase (3); Lipid metabolism > glycerolipid biosynthesis > phosphatidylcholine > aminoalcohol phosphotransferase (2); Lipid metabolism > glycerolipid biosynthesis > phosphatidylcholine > choline homeostasis (6); Lipid metabolism > glycerolipid biosynthesis > phosphatidylcholine > acyl-CoA:lysophosphatidylcholine acyltransferase (1); Lipid metabolism > glycerolipid biosynthesis > phosphatidylcholine > phosphatidylcholine:diacylglycerol cholinephosphotransferase (PDCT) (2)

Lipid metabolism > glycerolipid biosynthesis > phosphatidylcholine > phospho-base N-methyltransferase (3):
LOC117848691, LOC117854984, LOC117854985

Lipid metabolism > glycerolipid biosynthesis > phosphatidylcholine > phosphotidyl-base N-methyltransferase (1):
- LOC117861568 (phosphatidyl-N-methylethanolamine N-methyltransferase)

Lipid metabolism > glycerolipid biosynthesis > phosphatidylcholine > CTP:phosphorylcholine cytidylyltransferase (3):
LOC117861498, LOC117838696, LOC117864085

Lipid metabolism > glycerolipid biosynthesis > phosphatidylcholine > aminoalcohol phosphotransferase (2):
- LOC117841388 (choline/ethanolaminephosphotransferase 1)
- LOC117853953 (choline/ethanolaminephosphotransferase 1)

Lipid metabolism > glycerolipid biosynthesis > phosphatidylcholine > choline homeostasis (6):
LOC117842589 LOC117849963 LOC117854624 LOC117854759 LOC117855115 LOC117856988

Lipid metabolism > glycerolipid biosynthesis > phosphatidylcholine > acyl-CoA:lysophosphatidylcholine acyltransferase (1):
- LOC117866735 (lysophospholipid acyltransferase 1)

Lipid metabolism > glycerolipid biosynthesis > phosphatidylcholine > phosphatidylcholine:diacylglycerol cholinephosphotransferase (PDCT) (2):
LOC117851393 LOC117864538
